Heme biosynthesis in Gluconobacter oxydans DSM 3504

Genome GCF_000583855.1 (Alphaproteobacteria); 10 of 14 orthologous groups present.

- GlnS, Glutamyl-tRNA synthetase (COG0008; EC 6.1.1.17): GLS_RS06860 (WP_041111669.1, 472 aa), GLS_RS09530 (WP_041112050.1, 444 aa), GLS_RS10460 (WP_041112173.1, 287 aa)
- HemB, Delta-aminolevulinic acid dehydratase (porphobilinogen synthase) (COG0113; EC 4.2.1.24): GLS_RS12435 (WP_041112921.1, 332 aa)
- HemC, Porphobilinogen deaminase (COG0181; EC 2.5.1.61): GLS_RS10105 (WP_041112846.1, 349 aa)
- HemD, Uroporphyrinogen-III synthase (COG1587; EC 4.2.1.75): GLS_RS10110 (WP_226986566.1, 215 aa)
- HemE, Uroporphyrinogen-III decarboxylase (COG0407; EC 4.1.1.37): GLS_RS05590 (WP_041112700.1, 353 aa)
- HemF, Coproporphyrinogen III oxidase, oxygen-dependent (COG0408; EC 1.3.3.3): GLS_RS10165 (WP_041112134.1, 305 aa)
- HemN, Coproporphyrinogen III oxidase, SAM-dependent (COG0635; EC 1.3.98.3): GLS_RS08655 (WP_041111918.1, 392 aa)
- HemJ, Protoporphyrinogen oxidase HemJ (COG1981; EC 1.3.99.-): GLS_RS05580 (WP_011252598.1, 148 aa)
- HemH, Protoheme ferro-lyase (ferrochelatase) (COG0276; EC 4.99.1.1): GLS_RS04820 (WP_041111424.1, 343 aa)
- CysG2, Siroheme synthase (precorrin-2 oxidase/ferrochelatase domain) (COG1648; EC 1.3.1.76): GLS_RS11020 (WP_041112254.1, 473 aa)
Not found in this genome: HemA (COG0373), HemL (COG0001), FldA (COG0716), HemY (COG1232)
